Pyrimidine metabolism - Flavivirga abyssicola
KEGG pathway fay00240
Organism: Flavivirga abyssicola (Prokaryotes > Bacteria > Bacteroidota > Flavivirga)
Projected from a reference pathway through KEGG orthologs, so not all of it need apply to this organism.
Class: Metabolism > Nucleotide metabolism

Pyrimidine ribonucleotide biosynthesis, UMP => UDP/UTP,CDP/CTP (module M00052, complete in this genome)
1. UMP <=> UDP. ATP + UMP <=> ADP + UDP (R00158, EC 2.7.4.22). Catalysed by uridylate kinase: pyrH (Q4Q34_09440).
2. UDP <=> UTP. ATP + UDP <=> ADP + UTP (R00156, EC 2.7.4.6). Catalysed by nucleoside-diphosphate kinase: Q4Q34_02375.
3. UTP => CTP. ATP + UTP + Ammonia <=> ADP + Orthophosphate + CTP (R00571, EC 6.3.4.2). Catalysed by CTP synthase: Q4Q34_19170. Alternatively: ATP + UTP + L-Glutamine + H2O <=> ADP + Orthophosphate + CTP + L-Glutamate (R00573, EC 6.3.4.2). Catalysed by CTP synthase: Q4Q34_19170.
4. CTP <=> CDP. ATP + CDP <=> ADP + CTP (R00570, EC 2.7.4.6). Catalysed by nucleoside-diphosphate kinase: Q4Q34_02375.

Deoxyribonucleotide biosynthesis, ADP/GDP/CDP/UDP => dATP/dGTP/dCTP/dUTP (module M00053, complete in this genome)
1. ADP => dADP. dADP + Thioredoxin disulfide + H2O <=> Thioredoxin + ADP (R02017, EC 1.17.4.1). Catalysed by ribonucleoside-diphosphate reductase alpha chain: Q4Q34_09110, Q4Q34_13800; ribonucleoside-diphosphate reductase beta chain: Q4Q34_09105.
2. dADP => dATP. ATP + dADP <=> ADP + dATP (R01137, EC 2.7.4.6). Catalysed by nucleoside-diphosphate kinase: Q4Q34_02375.
3. New starting compound: GDP => dGDP. dGDP + Thioredoxin disulfide + H2O <=> GDP + Thioredoxin (R02019, EC 1.17.4.1). Catalysed by ribonucleoside-diphosphate reductase alpha chain: Q4Q34_09110, Q4Q34_13800; ribonucleoside-diphosphate reductase beta chain: Q4Q34_09105.
4. dGDP => dGTP. ATP + dGDP <=> ADP + dGTP (R01857, EC 2.7.4.6). Catalysed by nucleoside-diphosphate kinase: Q4Q34_02375.
5. New starting compound: CDP => dCDP. dCDP + Thioredoxin disulfide + H2O <=> Thioredoxin + CDP (R02024, EC 1.17.4.1). Catalysed by ribonucleoside-diphosphate reductase alpha chain: Q4Q34_09110, Q4Q34_13800; ribonucleoside-diphosphate reductase beta chain: Q4Q34_09105.
6. dCDP <=> dCTP. ATP + dCDP <=> ADP + dCTP (R02326, EC 2.7.4.6). Catalysed by nucleoside-diphosphate kinase: Q4Q34_02375.
7. New starting compound: UDP => dUDP. dUDP + Thioredoxin disulfide + H2O <=> Thioredoxin + UDP (R02018, EC 1.17.4.1). Catalysed by ribonucleoside-diphosphate reductase alpha chain: Q4Q34_09110, Q4Q34_13800; ribonucleoside-diphosphate reductase beta chain: Q4Q34_09105.
8. dUDP <=> dUTP. ATP + dUDP <=> ADP + dUTP (R02331, EC 2.7.4.6). Catalysed by nucleoside-diphosphate kinase: Q4Q34_02375.

De novo pyrimidine biosynthesis, glutamine (+ PRPP) => UMP (module M00051, partly present)
1. L-Glutamine => Carbamoyl phosphate. 2 ATP + L-Glutamine + HCO3- + H2O <=> 2 ADP + Orthophosphate + L-Glutamate + Carbamoyl phosphate (R00575, EC 6.3.5.5). Catalysed by carbamoyl-phosphate synthase large subunit: carB (Q4Q34_13310), Q4Q34_17710; carbamoyl-phosphate synthase small subunit: carA (Q4Q34_11605).
2. Carbamoyl phosphate => N-Carbamoyl-L-aspartate. Carbamoyl phosphate + L-Aspartate <=> Orthophosphate + N-Carbamoyl-L-aspartate (R01397, EC 2.1.3.2). Catalysed by aspartate carbamoyltransferase catalytic subunit: Q4Q34_16470.
3. N-Carbamoyl-L-aspartate <=> (S)-Dihydroorotate. (S)-Dihydroorotate + H2O <=> N-Carbamoyl-L-aspartate (R01993, EC 3.5.2.3). Catalysed by dihydroorotase: Q4Q34_05205, Q4Q34_19450.
4. (S)-Dihydroorotate <=> Orotate. (S)-Dihydroorotate + Quinone <=> Orotate + Hydroquinone (R01868, EC 1.3.5.2). Catalysed by dihydroorotate dehydrogenase: Q4Q34_00655.
5. Orotate + 5-Phospho-alpha-D-ribose 1-diphosphate <=> Orotidine 5'-phosphate. Orotidine 5'-phosphate + Diphosphate <=> Orotate + 5-Phospho-alpha-D-ribose 1-diphosphate (R01870, EC 2.4.2.10). Catalysed by orotate phosphoribosyltransferase: pyrE (Q4Q34_11820).
6. Orotidine 5'-phosphate => UMP. Orotidine 5'-phosphate <=> UMP + CO2 (R00965, EC 4.1.1.23). Catalysed by orotidine-5'-phosphate decarboxylase: pyrF (Q4Q34_13815).

Pyrimidine deoxyribonucleotide biosynthesis, UDP => dTTP (module M00938, partly present)
1. UDP => dUDP. Reaction R02018 (Q4Q34_09110, Q4Q34_13800, Q4Q34_09105), as in step 7 of module M00053.
2. dUDP <=> dUTP. Reaction R02331 (Q4Q34_02375), as in step 8 of module M00053.
3. dUTP => dUMP. dUTP + H2O <=> dUMP + Diphosphate (R02100, EC 3.6.1.23). Catalysed by dUTP diphosphatase: dut (Q4Q34_06845).
4. dUMP => dTMP. dUMP + 5,10-Methylenetetrahydrofolate <=> Dihydrofolate + dTMP (R02101, EC 2.1.1.45). Catalysed by thymidylate synthase: Q4Q34_04360.
5. dTMP => dTDP. Reaction R02094. No gene is listed for this step.
6. dTDP <=> dTTP. ATP + dTDP <=> ADP + dTTP (R02093, EC 2.7.4.6). Catalysed by nucleoside-diphosphate kinase: Q4Q34_02375.

Further reactions
3-Oxopropanoate => 3-Hydroxypropanoate. 3-Hydroxypropanoate + NADP+ <=> 3-Oxopropanoate + NADPH + H+ (R09289, EC 1.1.1.-). Catalysed by 3-hydroxy acid dehydrogenase / malonic semialdehyde reductase: Q4Q34_08365.
Uracil => UMP. UMP + Diphosphate <=> Uracil + 5-Phospho-alpha-D-ribose 1-diphosphate (R00966, EC 2.4.2.9). Catalysed by uracil phosphoribosyltransferase: upp (Q4Q34_07010); pyrimidine operon attenuation protein / uracil phosphoribosyltransferase: Q4Q34_00205, pyrR (Q4Q34_16465).
UMP => Uridine. UMP + H2O <=> Uridine + Orthophosphate (R00963, EC 3.1.3.5). Catalysed by 5'-nucleotidase: Q4Q34_19540; 5'/3'-nucleotidase: surE (Q4Q34_03085).
Uridine => UMP. ATP + Uridine <=> ADP + UMP (R00964, EC 2.7.1.48). Catalysed by uridine kinase: udk (Q4Q34_02225).
Uridine => UMP. UTP + Uridine <=> UDP + UMP (R00967). Catalysed by uridine kinase: udk.
Uridine => UMP. GTP + Uridine <=> GDP + UMP (R00968, EC 2.7.1.48). Catalysed by uridine kinase: udk.
Uridine => UMP. ITP + Uridine <=> IDP + UMP (R00970). Catalysed by uridine kinase: udk.
Uridine <=> Uracil. Uridine + Orthophosphate <=> Uracil + alpha-D-Ribose 1-phosphate (R01876, EC 2.4.2.2, 2.4.2.3). Catalysed by uridine phosphorylase: Q4Q34_16760; purine/pyrimidine-nucleoside phosphorylase: Q4Q34_09120.
Uridine => UMP. dGTP + Uridine <=> dGDP + UMP (R01880). Catalysed by uridine kinase: udk.
Uridine => UMP. dTTP + Uridine <=> dTDP + UMP (R02097). Catalysed by uridine kinase: udk.
Uridine => UMP. dCTP + Uridine <=> dCDP + UMP (R02327). Catalysed by uridine kinase: udk.
Uridine => UMP. dUTP + Uridine <=> dUDP + UMP (R02332). Catalysed by uridine kinase: udk.
dUMP => Deoxyuridine. dUMP + H2O <=> Deoxyuridine + Orthophosphate (R02102, EC 3.1.3.5). Catalysed by 5'-nucleotidase: Q4Q34_19540; 5'/3'-nucleotidase: surE.
Deoxyuridine => dUMP. ATP + Deoxyuridine <=> ADP + dUMP (R02099, EC 2.7.1.21). Catalysed by thymidine kinase: Q4Q34_04855.
Deoxyuridine <=> Uracil. Deoxyuridine + Orthophosphate <=> Uracil + 2-Deoxy-D-ribose 1-phosphate (R02484, EC 2.4.2.3). Catalysed by uridine phosphorylase: Q4Q34_16760.
dTMP => Thymidine. dTMP + H2O <=> Thymidine + Orthophosphate (R01569, EC 3.1.3.5). Catalysed by 5'-nucleotidase: Q4Q34_19540; 5'/3'-nucleotidase: surE.
Thymidine => dTMP. ATP + Thymidine <=> ADP + dTMP (R01567, EC 2.7.1.21). Catalysed by thymidine kinase: Q4Q34_04855.
Thymidine <=> Thymine + 2-Deoxy-D-ribose 1-phosphate. Thymidine + Orthophosphate <=> Thymine + 2-Deoxy-D-ribose 1-phosphate (R01570, EC 2.4.2.2). Catalysed by purine/pyrimidine-nucleoside phosphorylase: Q4Q34_09120.
dTTP => dTMP. dTTP + H2O <=> dTMP + Diphosphate (R11323, EC 3.6.1.-). Catalysed by nucleoside triphosphate pyrophosphatase: Q4Q34_14465.
UTP => UMP. UTP + H2O <=> UMP + Diphosphate (R00662, EC 3.6.1.-). Catalysed by nucleoside triphosphate pyrophosphatase: Q4Q34_14465.
CTP => CMP. CTP + H2O <=> CMP + Diphosphate (R00515, EC 3.6.1.-). Catalysed by nucleoside triphosphate pyrophosphatase: Q4Q34_14465.
Cytosine <=> Cytidine. Cytidine + Orthophosphate <=> Cytosine + alpha-D-Ribose 1-phosphate (R02296, EC 2.4.2.2). Catalysed by purine/pyrimidine-nucleoside phosphorylase: Q4Q34_09120.
Cytidine => CMP. ATP + Cytidine <=> ADP + CMP (R00513, EC 2.7.1.48). Catalysed by uridine kinase: udk.
CMP => Cytidine. CMP + H2O <=> Cytidine + Orthophosphate (R00511, EC 3.1.3.5). Catalysed by 5'-nucleotidase: Q4Q34_19540; 5'/3'-nucleotidase: surE.
Cytidine => CMP. UTP + Cytidine <=> UDP + CMP (R00516). Catalysed by uridine kinase: udk.
CMP <=> CDP. ATP + CMP <=> ADP + CDP (R00512, EC 2.7.4.25). Catalysed by CMP/dCMP kinase: cmk (Q4Q34_16435).
dCMP => dUMP. dCMP + H2O <=> dUMP + Ammonia (R01663, EC 3.5.4.12). Catalysed by dCMP deaminase: Q4Q34_09075.
dCMP => Deoxycytidine. dCMP + H2O <=> Deoxycytidine + Orthophosphate (R01664, EC 3.1.3.5). Catalysed by 5'-nucleotidase: Q4Q34_19540; 5'/3'-nucleotidase: surE.
Deoxycytidine => dCMP. ATP + Deoxycytidine <=> ADP + dCMP (R01666, EC 2.7.1.74). Catalysed by deoxyadenosine/deoxycytidine kinase: Q4Q34_04965.
dCMP <=> dCDP. ATP + dCMP <=> ADP + dCDP (R01665, EC 2.7.4.25). Catalysed by CMP/dCMP kinase: cmk.
2'-Deoxy-5-hydroxymethylcytidine-5'-diphosphate => 2'-Deoxy-5-hydroxymethylcytidine-5'-triphosphate. 2'-Deoxy-5-hydroxymethylcytidine-5'-diphosphate + ATP <=> 2'-Deoxy-5-hydroxymethylcytidine-5'-triphosphate + ADP (R00139, EC 2.7.4.6). Catalysed by nucleoside-diphosphate kinase: Q4Q34_02375.
Deoxycytidine => Deoxyuridine. Deoxycytidine + H2O <=> Deoxyuridine + Ammonia (R02485, EC 3.5.4.5). Catalysed by cytidine deaminase: cdd (Q4Q34_11125).
Cytidine => CMP. GTP + Cytidine <=> GDP + CMP (R00517, EC 2.7.1.48). Catalysed by uridine kinase: udk.
Cytidine => CMP. dATP + Cytidine <=> dADP + CMP (R01548). Catalysed by uridine kinase: udk.
Cytidine => Uridine. Cytidine + H2O <=> Uridine + Ammonia (R01878, EC 3.5.4.5). Catalysed by cytidine deaminase: cdd.
Cytidine => CMP. dGTP + Cytidine <=> dGDP + CMP (R02091). Catalysed by uridine kinase: udk.
Cytidine => CMP. dCTP + Cytidine <=> dCDP + CMP (R02371). Catalysed by uridine kinase: udk.
Cytidine => CMP. dUTP + Cytidine <=> dUDP + CMP (R02372). Catalysed by uridine kinase: udk.
3'-UMP => Uridine. 3'-UMP + H2O <=> Uridine + Orthophosphate (R01877, EC 3.1.3.6). Catalysed by 5'/3'-nucleotidase: surE.
3'-CMP => Cytidine. 3'-CMP + H2O <=> Cytidine + Orthophosphate (R02370, EC 3.1.3.6). Catalysed by 5'/3'-nucleotidase: surE.

Modules complete in this genome
Pyrimidine ribonucleotide biosynthesis, UMP => UDP/UTP,CDP/CTP (M00052)
Deoxyribonucleotide biosynthesis, ADP/GDP/CDP/UDP => dATP/dGTP/dCTP/dUTP (M00053)
